Organism: Hamiltosporidium magnivora. Proteins placed by automatic annotation (unreviewed entries).

Member: very-long-chain (3R)-3-hydroxyacyl-CoA dehydratase (EC 4.2.1.134). Genes: CWI36_1591p0010 (A0A4Q9KZV6)
  a very-long-chain (3R)-3-hydroxyacyl-CoA = a very-long-chain (2E)-enoyl-CoA + H2O [RHEA:45812]

Pathway: fatty acid biosynthesis (lipid metabolism) in Hamiltosporidium magnivora.
